EMBL GEMs Sulfurivirga caldicuralii DSM 17737: Tyrosine, Tryptophan, and Phenylalanine Metabolism
Organism: Sulfurivirga caldicuralii DSM 17737
20 reactions and 19 genes.
The model file names no subsystems; reactions are grouped by the subsystem or pathway that their identifiers have in BiGG, VMH, KEGG or MetaCyc, so a group may be only a fragment of its pathway.

reaction | equation | compartment | EC | gene rule | PMID
DDPA: 3-deoxy-D-arabino-heptulosonate 7-phosphate synthetase | D-Erythrose 4-phosphate + H2O + Phosphoenolpyruvate => 2-Dehydro-3-deoxy-D-arabino-heptonate 7-phosphate + Phosphate | cytosol | 2.5.1.54 | WP_074200851.1 | -
DHQS: 3-dehydroquinate synthase | 2-Dehydro-3-deoxy-D-arabino-heptonate 7-phosphate => 3-Dehydroquinate + Phosphate | cytosol | 4.2.3.4 | WP_074200387.1 | -
DHQTi: 3-dehydroquinate dehydratase, irreversible | 3-Dehydroquinate => 3-Dehydroshikimate + H2O | cytosol | 4.2.1.10 | WP_074201569.1 | -
SHK3Dr: Shikimate dehydrogenase | 3-Dehydroshikimate + H+ + NADPH <=> NADP+ + Shikimate | cytosol | 1.1.1.282 | WP_074200494.1 | -
SHKK: Shikimate kinase | ATP + Shikimate => ADP + H+ + Shikimate 5-phosphate | cytosol | 2.7.1.71 | WP_074200388.1 | -
PSCVT: 3-phosphoshikimate 1-carboxyvinyltransferase | Phosphoenolpyruvate + Shikimate 5-phosphate <=> 5-O-(1-Carboxyvinyl)-3-phosphoshikimate + Phosphate | cytosol | 2.5.1.19 | WP_074201290.1 | -
CHORS: Chorismate synthase | 5-O-(1-Carboxyvinyl)-3-phosphoshikimate => Chorismate + Phosphate | cytosol | 4.2.3.5 | WP_074201084.1 | -
ANS: Anthranilate synthase | Chorismate + L-Glutamine => Anthranilate + L-Glutamate + H+ + Pyruvate | cytosol | 4.1.3.27 | (WP_074201002.1 and WP_074201758.1) or (WP_074201758.1 and WP_074201760.1) | -
ANPRT: Anthranilate phosphoribosyltransferase | Anthranilate + 5-Phospho-alpha-D-ribose 1-diphosphate => Diphosphate + N-(5-Phospho-D-ribosyl)anthranilate | cytosol | 2.4.2.18 | WP_074201757.1 | -
PRAIi: Phosphoribosylanthranilate isomerase (irreversible) | N-(5-Phospho-D-ribosyl)anthranilate => 1-(2-Carboxyphenylamino)-1-deoxy-D-ribulose 5-phosphate | cytosol | 5.3.1.24 | WP_074201052.1 | -
IGPS: Indole-3-glycerol-phosphate synthase | 1-(2-Carboxyphenylamino)-1-deoxy-D-ribulose 5-phosphate + H+ => C'-(3-Indolyl)-glycerol 3-phosphate + CO2 + H2O | cytosol | 4.1.1.48 | WP_074201756.1 | -
TRPS1: Tryptophan synthase (indoleglycerol phosphate) | C'-(3-Indolyl)-glycerol 3-phosphate + L-Serine => Glyceraldehyde 3-phosphate + H2O + L-Tryptophan | cytosol | 4.2.1.20 | WP_074201053.1 and WP_074201054.1 | -
TRPS3: Tryptophan synthase (indoleglycerol phosphate) | C'-(3-Indolyl)-glycerol 3-phosphate => Glyceraldehyde 3-phosphate + Indole | cytosol | 4.2.1.20 | WP_074201054.1 | -
TRPS2: Tryptophan synthase (indole) | Indole + L-Serine => H2O + L-Tryptophan | cytosol | 4.2.1.20 | WP_074201053.1 | -
PHETA1: Phenylalanine transaminase | 2-Oxoglutarate + L-Phenylalanine <=> L-Glutamate + Phenylpyruvate | cytosol | 2.6.1.9 | WP_074200794.1 or WP_074201292.1 or WP_074201667.1 | -
TYRTA: Tyrosine transaminase | 2-Oxoglutarate + L-Tyrosine <=> 3-(4-Hydroxyphenyl)pyruvate + L-Glutamate | cytosol | 2.6.1.1, 2.6.1.5, 2.6.1.57 | WP_074201292.1 or WP_074201667.1 | -
CHORM: Chorismate mutase | Chorismate => Prephenate | cytosol | 5.4.99.5 | WP_074201436.1 | -
PPND: Prephenate dehydrogenase | NAD+ + Prephenate => 3-(4-Hydroxyphenyl)pyruvate + CO2 + NADH | cytosol | 1.3.1.12 | WP_074201290.1 | -
PPNDH: Prephenate dehydratase | H+ + Prephenate => CO2 + H2O + Phenylpyruvate | cytosol | 4.2.1.91 | WP_074201436.1 | -
INDPYRD: Indole 3 pyruvate decarboxylase | H+ + Indolepyruvate <=> CO2 + Indole 3 acetaldehyde | cytosol | 4.1.1.74 | - | -